Organism: Agrococcus casei LMG 22410. Proteins placed by automatic annotation (unreviewed entries).

Sub-pathway: L-alanine and anthranilate from L-kynurenine
Step 1 of 1: kynureninase (EC 3.7.1.3). Genes: CZ674_04080 (A0A1R4FDZ5)
  L-kynurenine + H2O = anthranilate + L-alanine + H(+) [RHEA:16813]
  3-hydroxy-L-kynurenine + H2O = 3-hydroxyanthranilate + L-alanine + H(+) [RHEA:25143]

Pathway: L-kynurenine degradation (amino-acid degradation) in Agrococcus casei LMG 22410.
